Glycogen biosynthesis in Prochlorococcus marinus str. MIT 9313

Class: Glycan biosynthesis. Proteins placed by automatic annotation (unreviewed entries).

Other members. Genes: glgC (PMT_0566, Q7V810)
